Organism: Utricularia gibba
Source: MapMan bin assignment (PLAZA 5.0)

Catalytic component POLA1 (1):
unitig_899.g14946

Fork tethering component POLA2 (2):
unitig_749.g13303, unitig_35.g30205

Primase component POLA3 (1):
unitig_699.g19962

Primase component POLA4 (1):
unitig_92.g28124

MapMan bin: Cell cycle organisation > DNA replication > elongation > DNA polymerase alpha complex
Identifier: 13.2.3.1
Parent bin: Cell cycle organisation > DNA replication > elongation
Child terms with annotated genes: Cell cycle organisation > DNA replication > elongation > DNA polymerase alpha complex > catalytic component POLA1 (1); Cell cycle organisation > DNA replication > elongation > DNA polymerase alpha complex > replication fork tethering component POLA2 (2); Cell cycle organisation > DNA replication > elongation > DNA polymerase alpha complex > primase component POLA3 (1); Cell cycle organisation > DNA replication > elongation > DNA polymerase alpha complex > primase component POLA4 (1)
